Methylglyoxal Metabolism in Pseudomonas azotifigens DSM 17556
Subsystem of EMBL GEMs Pseudomonas azotifigens DSM 17556, a genome-scale metabolic model of Pseudomonas azotifigens DSM 17556. It holds 5 reactions and 9 genes.
The model file names no subsystems; reactions are grouped by the subsystem or pathway that their identifiers have in BiGG, VMH, KEGG or MetaCyc, so a group may be only a fragment of its pathway.

reaction | equation | compartment | EC | gene rule | PMID
Lacaldehyde reductase (R-propane-1,2-diol forming) | H+ + D-Lactaldehyde + NADH ⇌ (R)-Propane-1,2-diol + NAD+ | cytosol | 1.1.1.77 | WP_028240069.1 | -
Methylglyoxal synthase | Dihydroxyacetone phosphate → Methylglyoxal + Phosphate | cytosol | 4.2.3.3 | WP_028239915.1 or WP_028241033.1 (can also be spontaneous) | -
Aldose reductase (methylglyoxal) | H+ + Methylglyoxal + NADPH → Acetol + NADP+ | cytosol | 1.1.1.- | WP_028238350.1 or WP_028240119.1 | -
Lactoylglutathione lyase | Reduced glutathione + Methylglyoxal → (R)-S-Lactoylglutathione | cytosol | 4.4.1.5 | WP_028239025.1 or WP_028240454.1 | -
Hydroxyacylglutathione hydrolase | H2O + (R)-S-Lactoylglutathione → Reduced glutathione + H+ + D-Lactate | cytosol | 3.1.2.6 | WP_028237840.1 or WP_028238036.1 | -

Genes: WP_028238350.1, WP_028240119.1, WP_028237840.1, WP_028238036.1, WP_028240069.1, WP_028239025.1, WP_028240454.1, WP_028239915.1, WP_028241033.1